Metabolic network rhea_CAUVC of Caulobacter vibrioides (strain ATCC 19089 / CIP 103742 / CB 15) (Caulobacter crescentus): one group of reactions.

- inorganic diphosphatase: diphosphate + H2O <=> H(+) + 2 phosphate [generic compartment 1]. Genes: CC_0047
- XTP/dITP diphosphatase: diphosphate + dIMP + H(+) <=> dITP + H2O [generic compartment 1]. Genes: CC_0146
- phosphoribosyl-ATP diphosphatase: diphosphate + H(+) + 1-(5-phospho-beta-D-ribosyl)-5'-AMP <=> 1-(5-phospho-beta-D-ribosyl)-ATP + H2O [generic compartment 1]. Genes: CC_3738
- UDP-2,3-diacylglucosamine diphosphatase: UMP + 2 H(+) + 2-N,3-O-bis[(3R)-3-hydroxytetradecanoyl]-alpha-D-glucosaminyl 1-phosphate <=> UDP-2-N,3-O-bis[(3R)-3-hydroxytetradecanoyl]-alpha-D-glucosamine + H2O [generic compartment 1]. Genes: CC_1910
- ADP + H(+) + phosphate <=> ATP + H2O [generic compartment 1]. Genes: CC_3236 or CC_2631
- nucleotide diphosphatase: diphosphate + a ribonucleoside 5'-phosphate <=> a ribonucleoside 5'-triphosphate + H2O [generic compartment 1]. Genes: CC_0002
- nucleotide diphosphatase: diphosphate + a 2'-deoxyribonucleoside 5'-phosphate <=> a 2'-deoxyribonucleoside 5'-triphosphate + H2O [generic compartment 1]. Genes: CC_0002
- elongation factor 4: GDP + H(+) + phosphate <=> GTP + H2O [generic compartment 1]. Genes: CC_1034
- XTP/dITP diphosphatase: XTP + H2O <=> XMP + diphosphate + H(+) [generic compartment 1]. Genes: CC_0146
- nucleotide diphosphatase: UTP + H2O <=> diphosphate + UMP + H(+) [generic compartment 1]. Genes: CC_2342
- XTP/dITP diphosphatase: IMP + diphosphate + H(+) <=> ITP + H2O [generic compartment 1]. Genes: CC_0146
- undecaprenyl-diphosphate phosphatase: di-trans,octa-cis-undecaprenyl diphosphate + H2O <=> di-trans,octa-cis-undecaprenyl phosphate + H(+) + phosphate [generic compartment 1]. Genes: CC_3605
- nucleotide diphosphatase: diphosphate + H(+) + dTMP <=> dTTP + H2O [generic compartment 1]. Genes: CC_2342
- dUTP diphosphatase: diphosphate + H(+) + dUMP <=> dUTP + H2O [generic compartment 1]. Genes: CC_3713

Group: Hydrolases: acting on acid anhydrides (EC 3.6)
